A KEGG organism pathway
Organism: Azotobacter vinelandii DJ (Prokaryotes > Bacteria > other Gammaproteobacteria > Azotobacter)
Projected from a reference pathway through KEGG orthologs, so not all of it need apply to this organism.

Reaction sequence 1
1) (S)-Malate <=> Pyruvate + CO2. (S)-Malate + NADP+ <=> Pyruvate + CO2 + NADPH + H+ (R00216, EC 1.1.1.40). Catalysed by malate dehydrogenase (oxaloacetate-decarboxylating)(NADP+): maeB2 (Avin_43250), maeB (Avin_45330).
2) Pyruvate => Phosphoenolpyruvate. ATP + Pyruvate + Orthophosphate <=> AMP + Phosphoenolpyruvate + Diphosphate (R00206, EC 2.7.9.1). Catalysed by pyruvate, orthophosphate dikinase: ppdK (Avin_17850).

Reaction sequence 2 (genes listed for only part of it)
1) CO2 + D-Ribulose 1,5-bisphosphate => 3-Phospho-D-glycerate. Reaction R00024. No gene is listed for this step.
2) 3-Phospho-D-glycerate => 3-Phospho-D-glyceroyl phosphate. ATP + 3-Phospho-D-glycerate <=> ADP + 3-Phospho-D-glyceroyl phosphate (R01512, EC 2.7.2.3). Catalysed by phosphoglycerate kinase: pgk (Avin_05590).
3) 3-Phospho-D-glyceroyl phosphate => D-Glyceraldehyde 3-phosphate. D-Glyceraldehyde 3-phosphate + Orthophosphate + NAD+ <=> 3-Phospho-D-glyceroyl phosphate + NADH + H+ (R01061, EC 1.2.1.12). Catalysed by glyceraldehyde 3-phosphate dehydrogenase (phosphorylating): gapB (Avin_14580).
4) D-Glyceraldehyde 3-phosphate <=> Glycerone phosphate (R01015, EC 5.3.1.1). Catalysed by triosephosphate isomerase (TIM): tpiA-3 (Avin_49910), tpiA-2 (Avin_45770), tpiA-1 (Avin_49960).
5) D-Glyceraldehyde 3-phosphate + Glycerone phosphate => D-Fructose 1,6-bisphosphate. D-Fructose 1,6-bisphosphate <=> Glycerone phosphate + D-Glyceraldehyde 3-phosphate (R01068, EC 4.1.2.13). Catalysed by fructose-bisphosphate aldolase, class II: fba (Avin_05600).
6) D-Fructose 1,6-bisphosphate => D-Fructose 6-phosphate. D-Fructose 1,6-bisphosphate + H2O <=> D-Fructose 6-phosphate + Orthophosphate (R00762, EC 3.1.3.11). Catalysed by fructose-1,6-bisphosphatase I: fbp (Avin_45640).
7) D-Fructose 6-phosphate + D-Glyceraldehyde 3-phosphate <=> D-Erythrose 4-phosphate + D-Xylulose 5-phosphate (R01067, EC 2.2.1.1). Catalysed by transketolase: tktA-3 (Avin_05570), tktA-1 (Avin_22150), tktA-2 (Avin_27330).
8) D-Erythrose 4-phosphate + Glycerone phosphate => Sedoheptulose 1,7-bisphosphate. Sedoheptulose 1,7-bisphosphate <=> Glycerone phosphate + D-Erythrose 4-phosphate (R01829, EC 4.1.2.13). Catalysed by fructose-bisphosphate aldolase, class II: fba.
9) From the product of step 7: D-Erythrose 4-phosphate + D-Fructose 6-phosphate => Sedoheptulose 7-phosphate + D-Glyceraldehyde 3-phosphate. Sedoheptulose 7-phosphate + D-Glyceraldehyde 3-phosphate <=> D-Erythrose 4-phosphate + D-Fructose 6-phosphate (R08575, EC 2.2.1.2). Catalysed by transaldolase: talB-1 (Avin_22140), talB-3 (Avin_32700), talB-2 (Avin_27340).
10) From the product of step 8: Sedoheptulose 1,7-bisphosphate => Sedoheptulose 7-phosphate. Reaction R01845. No gene is listed for this step.
11) Sedoheptulose 7-phosphate + D-Glyceraldehyde 3-phosphate <=> D-Ribose 5-phosphate + D-Xylulose 5-phosphate (R01641, EC 2.2.1.1). Catalysed by transketolase: tktA-3, tktA-1, tktA-2.
12) D-Ribose 5-phosphate <=> D-Ribulose 5-phosphate (R01056, EC 5.3.1.6). Catalysed by ribose 5-phosphate isomerase A: rpiA-2 (Avin_48280); ribose 5-phosphate isomerase B: rpiB (Avin_22120).
13) From the product of step 11: D-Xylulose 5-phosphate => D-Ribulose 5-phosphate. D-Ribulose 5-phosphate <=> D-Xylulose 5-phosphate (R01529, EC 5.1.3.1). Catalysed by ribulose-phosphate 3-epimerase: rpe (Avin_46660).
14) D-Ribulose 5-phosphate => D-Ribulose 1,5-bisphosphate. Reaction R01523. No gene is listed for this step.

Reaction sequence 3 (genes listed for only part of it)
1) Phosphoenolpyruvate => Oxaloacetate. Orthophosphate + Oxaloacetate <=> H2O + Phosphoenolpyruvate + CO2 (R00345, EC 4.1.1.31). Catalysed by phosphoenolpyruvate carboxylase: ppc (Avin_39300).
2) Oxaloacetate <=> L-Aspartate. Reaction R00355. No gene is listed for this step.
3) L-Aspartate <=> Oxaloacetate. Reaction R00355. No gene is listed for this step.
4) Oxaloacetate => Phosphoenolpyruvate. ATP + Oxaloacetate <=> ADP + Phosphoenolpyruvate + CO2 (R00341, EC 4.1.1.49). Catalysed by phosphoenolpyruvate carboxykinase (ATP): pckA (Avin_05450).

The pathway described above: Carbon fixation in photosynthetic organisms - Azotobacter vinelandii DJ
KEGG pathway avn00710
Class: Metabolism > Energy metabolism

Modules complete in this genome
- CAM (Crassulacean acid metabolism), light (M00169)
